Murein Biosynthesis in Thiothrix lacustris DSM 21227
Subsystem of EMBL GEMs Thiothrix lacustris DSM 21227, a genome-scale metabolic model of Thiothrix lacustris DSM 21227. It holds 11 reactions and 11 genes.
The model file names no subsystems; reactions are grouped by the subsystem or pathway that their identifiers have in BiGG, VMH, KEGG or MetaCyc, so a group may be only a fragment of its pathway.

1. Murein D,D-carboxypeptidase (murein5p3p) (periplasm) (MDDCP5pp), EC 3.4.16.4
   H2O + Two linked disacharide pentapeptide and tripeptide murein units (uncrosslinked, middle of chain) -> D-Alanine + Two linked disacharide tetrapeptide and tripeptide murein units (uncrosslinked, middle of chain)  (periplasm)
   Genes: WP_028488704.1 or WP_028489690.1 or WP_028489957.1

2. Murein polymerizing transglycosylase (MPTG)
   2 Undecaprenyl-diphospho-N-acetylmuramoyl-(N-acetylglucosamine)-L-ala-D-glu-meso-2,6-diaminopimeloyl-D-ala-D-ala [cytosol] -> 2 H+ [cytosol] + 2 Undecaprenyl diphosphate [cytosol] + Two linked disacharide pentapeptide murein units (uncrosslinked, middle of chain) [periplasm]
   Genes: WP_028489377.1 or WP_028490136.1 or WP_051542755.1 or WP_051543532.1 or WP_084260298.1 or (WP_028487936.1 and WP_028489377.1) or (WP_028487936.1 and WP_028490136.1) or (WP_028487936.1 and WP_038141565.1) or (WP_028487936.1 and WP_051542755.1)

3. Murein crosslinking transpeptidase 1A:(A2pm->D-ala) (periplasm) (MCTP1App)
   Two linked disacharide pentapeptide murein units (uncrosslinked, middle of chain) -> D-Alanine + Two disacharide linked murein units, pentapeptide crosslinked tetrapeptide (A2pm->D-ala) (middle of chain)  (periplasm)
   Genes: WP_028489377.1 or WP_028490136.1 or WP_051543532.1 or WP_084260495.1

4. Murein D,D-carboxypeptidase (murein5px4p) (periplasm) (MDDCP1pp), EC 3.4.16.4
   H2O + Two disacharide linked murein units, pentapeptide crosslinked tetrapeptide (A2pm->D-ala) (middle of chain) -> D-Alanine + Two disacharide linked murein units, tetrapeptide corsslinked tetrapeptide (A2pm->D-ala) (middle of chain)  (periplasm)
   Genes: WP_028488704.1 or WP_028489690.1 or WP_028489957.1

5. Murein crosslinking transpeptidase 1B:(A2pm->A2pm) (periplasm) (MCTP1Bpp)
   Two linked disacharide pentapeptide murein units (uncrosslinked, middle of chain) -> D-Alanyl-D-alanine + Two disacharide linked murein units, pentapeptide corsslinked tripeptide (A2pm->A2pm) (middle of chain)  (periplasm)
   Genes: WP_028489377.1 or WP_028490136.1

6. Murein L,D-carboxypeptidase (murein5px3p) (periplasm) (MLDCP3App), EC 3.4.17.13
   H2O + Two disacharide linked murein units, pentapeptide corsslinked tripeptide (A2pm->A2pm) (middle of chain) -> D-Alanyl-D-alanine + Two disacharide linked murein units, tripeptide crosslinked tripeptide (A2pm->A2pm) (middle of chain)  (periplasm)

7. Murein D,D-carboxypeptidase (murein5p5p) (periplasm) (MDDCP3pp), EC 3.4.16.4
   H2O + Two linked disacharide pentapeptide murein units (uncrosslinked, middle of chain) -> D-Alanine + Two linked disacharide pentapeptide and tetrapeptide murein units (uncrosslinked, middle of chain)  (periplasm)
   Genes: WP_028488704.1 or WP_028489690.1 or WP_028489957.1

8. Murein D,D-carboxypeptidase (murein5p4p) (periplasm) (MDDCP4pp), EC 3.4.16.4
   H2O + Two linked disacharide pentapeptide and tetrapeptide murein units (uncrosslinked, middle of chain) -> D-Alanine + Two linked disacharide tetrapeptide murein units (uncrosslinked, middle of chain)  (periplasm)
   Genes: WP_028488704.1 or WP_028489690.1 or WP_028489957.1

9. Murein polymerizing transglycosylase 2 (three linked units) (MPTG2)
   Undecaprenyl-diphospho-N-acetylmuramoyl-(N-acetylglucosamine)-L-ala-D-glu-meso-2,6-diaminopimeloyl-D-ala-D-ala [cytosol] + Two linked disacharide pentapeptide murein units (uncrosslinked, middle of chain) [periplasm] -> H+ [cytosol] + Undecaprenyl diphosphate [cytosol] + Three linked disacharide pentapeptide murein units (uncrosslinked, middle of chain) [periplasm]
   Genes: WP_028489377.1 or WP_028490136.1 or WP_051542755.1 or WP_084260298.1 or (WP_028487936.1 and WP_028489377.1) or (WP_028487936.1 and WP_028490136.1) or (WP_028487936.1 and WP_038141565.1) or (WP_028487936.1 and WP_051542755.1)

10. Murein crosslinking transpeptidase 1A:(A2pm->D-ala) (periplasm) (MCTP2App)
   Three linked disacharide pentapeptide murein units (uncrosslinked, middle of chain) -> 2 D-Alanine + Three disacharide linked murein units (pentapeptide crosslinked tetrapeptide (A2pm->D-ala) tetrapeptide corsslinked tetrapeptide (A2pm->D-ala)) (middle of chain)  (periplasm)
   Genes: WP_028489377.1 or WP_028490136.1 or WP_051543532.1 or WP_084260495.1

11. Murein D,D-carboxypeptidase (murein5px4px4p) (periplasm) (MDDCP2pp), EC 3.4.16.4
   H2O + Three disacharide linked murein units (pentapeptide crosslinked tetrapeptide (A2pm->D-ala) tetrapeptide corsslinked tetrapeptide (A2pm->D-ala)) (middle of chain) -> D-Alanine + Three disacharide linked murein units (tetrapeptide crosslinked tetrapeptide (A2pm->D-ala) & tetrapeptide corsslinked tetrapeptide (A2pm->D-ala)) (middle of chain)  (periplasm)
   Genes: WP_028488704.1 or WP_028489690.1 or WP_028489957.1

Genes: WP_028489377.1, WP_028490136.1, WP_051543532.1, WP_084260495.1, WP_028488704.1, WP_028489690.1, WP_028489957.1, WP_051542755.1, WP_084260298.1, WP_028487936.1, WP_038141565.1